PPP1R2
Organism: Homo sapiens
Evidence: text mining, prediction, high-throughput screens or automatic expansion of pathway diagrams; not curated as such by hand
Identifier: P41236
Protein name: Protein phosphatase inhibitor 2

Text-mined or predicted regulation:
1. Transcription factors without a cited paper, each regulates transcription of PPP1R2: CEBPA, CTCF, E2F1, EGR1, ESR1, ETS1, GATA3, HNF4A, STAT1 [PAZAR, DoRothEA confidence D]; FOXA1 [ENCODE-proximal, PAZAR, DoRothEA confidence D]